One subsystem of Bipolaris_sorokiniana_carvefungi (JorgeAEP/JorgeEspejel_MasterThesis), a genome-scale metabolic model of Bipolaris sorokiniana: 23 reactions and 17 genes.
The model file names no subsystems; reactions are grouped by the subsystem or pathway that their identifiers have in BiGG, VMH, KEGG or MetaCyc, so a group may be only a fragment of its pathway.

reaction | equation | compartment | EC | gene rule | PMID
L-Cysteine:oxygen oxidoreductase (1.13.11.20) | L-cysteine zwitterion + dioxygen => 3-sulfino-L-alanine(1-) + H+ | cytosol | 1.13.11.20 | XP_007705208.1 | -
3-sulfino-L-alanine:2-oxoglutarate aminotransferase (2.6.1.1) | 3-sulfino-L-alanine(1-) + 2-oxoglutarate => 3-sulfinopyruvate + L-glutamate | cytosol | 2.6.1.1 | XP_007699248.1 | -
Acetyl-CoA:L-homoserine O-acetyltransferase (2.3.1.31) | acetyl-CoA(4-) + L-homoserine zwitterion <=> O-acetyl-L-homoserine zwitterion + coenzyme A(4-) | cytosol | 2.3.1.31 | XP_007700391.1 | -
O-Acetyl-L-homoserine succinate-lyase (adding cysteine) (2.5.1.48) | O-acetyl-L-homoserine zwitterion + L-cysteine zwitterion => acetate + L-cystathionine dizwitterion + H+ | cytosol | 2.5.1.48 | XP_007695586.1 | -
L-cystathionine L-homocysteine-lyase (deaminating; pyruvate-forming) | L-cystathionine dizwitterion + water => ammonium + L-homocysteine zwitterion + pyruvate | cytosol | 4.4.1.8, 4.4.1.13 | XP_007699408.1 | -
S-Adenosyl-L-methionine:L-homocysteine S-methyltransferase (2.1.1.10) | S-adenosyl-L-methionine zwitterion + L-homocysteine zwitterion => S-adenosyl-L-homocysteine zwitterion + 2 H+ + L-methionine zwitterion | cytosol | 2.1.1.10 | XP_007696256.1 | -
S-Adenosyl-L-homocysteine hydrolase (3.3.1.1) | S-adenosyl-L-homocysteine zwitterion + water + H+ <=> adenosine + L-homocysteine zwitterion | cytosol | 3.3.1.1 | - | -
5-Methyltetrahydrofolate:L-homocysteine S-methyltransferase (2.1.1.13) | L-methionine zwitterion + (6S)-5,6,7,8-tetrahydrofolate <=> 5-methyltetrahydrofolate(2-) + L-homocysteine zwitterion | cytosol | 2.1.1.13 | - | -
ATP:L-methionine S-adenosyltransferase (2.5.1.6) | ATP(4-) + water + L-methionine zwitterion => S-adenosyl-L-methionine zwitterion + hydrogenphosphate + diphosphate(3-) | cytosol | 2.5.1.6 | XP_007700595.1 | -
S-adenosyl-L-methionine carboxy-lyase [S-adenosyl 3-(methylsulfanyl)propylamine-forming] (4.1.1.50) | S-adenosyl-L-methionine zwitterion + H+ => S-adenosylmethioninaminium + carbon dioxide | cytosol | 4.1.1.50 | XP_007696895.1 | -
S-adenosylmethioninamine:putrescine 3-aminopropyltransferase (2.5.1.16) | S-adenosylmethioninaminium + putrescine => 5'-S-methyl-5'-thioadenosine + H+ + spermidine(3+) | cytosol | 2.5.1.16 | XP_007705343.1 | -
S-methyl-5'-thioadenosine:phosphate S-methyl-5-thio-D-ribosyl-transferase (2.4.2.28) | 5'-S-methyl-5'-thioadenosine + hydrogenphosphate => S-methyl-5-thio-alpha-D-ribose 1-phosphate(2-) + adenine | cytosol | 2.4.2.28 | XP_007700288.1 | -
5-methylthio-5-deoxy-D-ribose-1-phosphate ketol-isomerase (5.3.1.23) | S-methyl-5-thio-alpha-D-ribose 1-phosphate(2-) <=> S-methyl-5-thio-D-ribulose 1-phosphate(2-) | cytosol | 5.3.1.23 | XP_007702121.1 | -
S-methyl-5-thio-D-ribulose-1-phosphate hydro-lyase (4.2.1.109) | S-methyl-5-thio-D-ribulose 1-phosphate(2-) => 5-(methylsulfanyl)-2,3-dioxopentyl phosphate(2-) + water | cytosol | 4.2.1.109 | XP_007701061.1 | -
5-(methylthio)-2,3-dioxopentyl-phosphate phosphohydrolase (isomerizing) (3.1.3.77) | 5-(methylsulfanyl)-2,3-dioxopentyl phosphate(2-) + water => 1,2-dihydroxy-5-(methylthio)pent-1-en-3-one + hydrogenphosphate | cytosol | 3.1.3.77 | XP_007704166.1 | -
1.2-dihydroxy-5-(methylthio)pent-1-en-3-one:oxygen oxidoreductase (formate- and CO-forming) (1.13.11.53) | 1,2-dihydroxy-5-(methylthio)pent-1-en-3-one + dioxygen => carbon monoxide + formate + 2 H+ + 3-(methylthio)propionate | cytosol | 1.13.11.53 | XP_007697301.1 | -
S-adenosylmethioninamine:spermidine 3-aminopropyltransferase (2.5.1.16|2.5.1.22) | S-adenosylmethioninaminium + spermidine(3+) => 5'-S-methyl-5'-thioadenosine + H+ + spermine(4+) | cytosol | 2.5.1.16, 2.5.1.22 | XP_007705343.1 | -
O-acetyl-L-homoserine:hydrogen sulfide S-(3-amino-3-carboxypropyl)transferase (2.5.1.49) | O-acetyl-L-homoserine zwitterion + hydrogen sulfide => acetate + H+ + L-homocysteine zwitterion | cytosol | 2.5.1.49 | XP_007704894.1 | -
Succinyl-CoA:L-homoserine O-succinyltransferase (2.3.1.46) | succinyl-CoA + L-homoserine zwitterion <=> coenzyme A(4-) + O-succinyl-L-homoserinate(1-) | cytosol | 2.3.1.46 | XP_007700391.1 | -
O4-succinyl-L-homoserine:hydrogen sulfide S-(3-amino-3-carboxypropyl)transferase (2.5.1.48) | hydrogen sulfide + O-succinyl-L-homoserinate(1-) => H+ + L-homocysteine zwitterion + succinate(2-) | cytosol | 2.5.1.48 | XP_007695586.1 | -
O-Succinyl-L-homoserine succinate-lyase (deaminating 2-oxobutanoate-forming) (2.5.1.48) | water + O-succinyl-L-homoserinate(1-) => 2-oxobutanoate + H+ + ammonium + succinate(2-) | cytosol | 2.5.1.48 | XP_007695586.1 | -
L-serine hydro-lyase (4.3.1.17) | L-serine zwitterion <=> dehydroalanine + water | cytosol | 4.3.1.17 | XP_007702447.1 | -
L-cysteine hydrogen-sulfide-lyase (deaminating pyruvate-forming) (4.4.1.1) | L-cysteine zwitterion + water => hydrogen sulfide + ammonium + pyruvate | cytosol | 4.4.1.1 | XP_007696475.1 | -

Genes: XP_007705208.1, XP_007697301.1, XP_007696256.1, XP_007700391.1, XP_007700288.1, XP_007705343.1, XP_007695586.1, XP_007704894.1, XP_007700595.1, XP_007699248.1, XP_007704166.1, XP_007696895.1, XP_007701061.1, XP_007702447.1, XP_007696475.1, XP_007699408.1, XP_007702121.1

Subsystem: Cysteine and methionine metabolism